MapMan bin: Multi-process regulation > pyrophosphate homeostasis > cytosolic pyrophosphatase
Species: Oryza alta
Database: MapMan bin assignment (PLAZA 5.0)
Identifier: 27.6.1
Parent bin: Multi-process regulation > pyrophosphate homeostasis

Genes assigned to this bin (13):
GWHGAZTO020330 GWHGAZTO058450 GWHGAZTO060796 GWHGAZTO032436 GWHGAZTO046190 GWHGAZTO008458 GWHGAZTO059496 GWHGAZTO083959 GWHGAZTO071964 GWHGAZTO035050 GWHGAZTO006138 GWHGAZTO032228 GWHGAZTO081490
